A KEGG organism pathway
Organism: Amycolatopsis mediterranei S699 (Prokaryotes > Bacteria > Actinomycetota > Amycolatopsis)
Derived from the reference map by orthology, which does not show that the pathway is active here.

Reactions:
  2-Hydroxy-2,4-pentadienoate => 4-Hydroxy-2-oxopentanoate. 2-Hydroxy-2,4-pentadienoate + H2O <=> 4-Hydroxy-2-oxopentanoate (R02601, EC 4.2.1.80). Catalysed by 2-keto-4-pentenoate hydratase: RAM_44255.
  4-Hydroxy-2-oxopentanoate => Pyruvate + Acetaldehyde. Acetaldehyde + Pyruvate <=> 4-Hydroxy-2-oxopentanoate (R00750, EC 4.1.3.39). Catalysed by 4-hydroxy 2-oxovalerate aldolase: RAM_21495.
  Acetaldehyde => Acetyl-CoA. Acetaldehyde + CoA + NAD+ <=> Acetyl-CoA + NADH + H+ (R00228, EC 1.2.1.10). Catalysed by acetaldehyde dehydrogenase: RAM_21490.
  2-Hydroxymuconate <=> gamma-Oxalocrotonate (R03966, EC 5.3.2.6). Catalysed by 4-oxalocrotonate tautomerase: RAM_45450.
  gamma-Oxalocrotonate => 2-Hydroxy-2,4-pentadienoate. gamma-Oxalocrotonate <=> 2-Hydroxy-2,4-pentadienoate + CO2 (R02602, EC 4.1.1.77). Catalysed by 2-oxo-3-hexenedioate decarboxylase: RAM_44250.

The pathway described above: Dioxin degradation - Amycolatopsis mediterranei S699
KEGG pathway amn00621
Class: Metabolism > Xenobiotics biodegradation and metabolism

Dioxins and dioxin-like compounds, including PCDDs, PCDFs and PCBs, are persistent organic pollutants (POPs) that are resistant to environmental degradation. However, POPs can be degraded by certain microorganisms with acquisition of a novel set of enzymes, such as biphenyl degradation by Paraburkholderia xenovorans LB400 involving four novel enzymes encoded in operon-like structures. DDT, another POP, and carbazol are also known to be degraded in similar pathways.
